Organism: Camelina sativa
Source: PlantRegMap
Method: promoter motif matches that lie in conserved elements or pass the FunTFBS conservation filter

Targets with a functional binding site (FunTFBS) (103):
Csa13g002030, Csa03g028360, Csa15g031020, Csa04g009400, Csa09g053270, Csa06g040890, Csa05g006910, Csa11g019070, Csa08g008530, Csa11g011060, Csa15g016640, Csa04g055880, Csa15g002760, Csa06g033990, Csa13g002020, Csa08g055850, Csa09g066020, Csa12g008120, Csa02g014510, Csa13g031530, Csa05g015410, Csa11g034040, Csa09g050060, Csa01g033290, Csa13g038040,
Csa16g006000, Csa03g047210, Csa19g058240, Csa11g001290, Csa13g008790, Csa11g010590, Csa20g002220, Csa03g005230, Csa07g015980, Csa17g055720, Csa17g003750, Csa13g034630, Csa12g029570, Csa09g094350, Csa17g015050, Csa06g027540, Csa09g050050, Csa04g049350, Csa05g015420, Csa05g052070, Csa08g050590, Csa09g051940, Csa03g059340, Csa14g037120, Csa04g037010,
Csa03g056570, Csa06g037840, Csa13g014900, Csa16g004370, Csa12g020740, Csa15g005010, Csa10g001180, Csa13g007260, Csa05g001900, Csa08g062490, Csa14g057290, Csa07g040860, Csa04g051810, Csa03g024210, Csa09g094570, Csa11g017390, Csa19g026680, Csa09g078470, Csa03g058280, Csa01g022430, Csa01g007500, Csa20g081990, Csa06g040880, Csa08g057570, Csa20g066500,
Csa04g062440, Csa08g057560, Csa07g011050, Csa10g033610, Csa03g024200, Csa10g040160, Csa15g075970, Csa11g077030, Csa04g051820, Csa14g057280, Csa09g004950, Csa16g006010, Csa09g078200, Csa10g026840, Csa20g030650, Csa04g015920, Csa15g041880, Csa06g034000, Csa08g062500, Csa20g063090, Csa19g016490, Csa20g057520, Csa09g007290, Csa07g061150, Csa09g061830,
Csa03g037640, Csa19g003490, Csa20g002230

Regulon: Csa08g058690 targets
